Glycerolipid metabolism in Danionella cerebrum

Class: Lipid metabolism. Proteins placed by automatic annotation (unreviewed entries).

Member: diacylglycerol kinase (ATP) (EC 2.7.1.107). Genes: DNTS_027955 (A0A553Q141), DNTS_020395 (A0A553QM90), DNTS_024557 (A0A553QTM9)
  a 1,2-diacyl-sn-glycerol + ATP = a 1,2-diacyl-sn-glycero-3-phosphate + ADP + H(+) [RHEA:10272]
  1,2-di-(9Z-octadecenoyl)-sn-glycerol + ATP = 1,2-di-(9Z-octadecenoyl)-sn-glycero-3-phosphate + ADP + H(+) [RHEA:40327]
Member: diacylglycerol kinase (ATP) (EC 2.7.1.107). Genes: DNTS_014580 (A0A553Q759)
  a 1,2-diacyl-sn-glycerol + ATP = a 1,2-diacyl-sn-glycero-3-phosphate + ADP + H(+) [RHEA:10272]
  1,2-di-(9Z-octadecenoyl)-sn-glycerol + ATP = 1,2-di-(9Z-octadecenoyl)-sn-glycero-3-phosphate + ADP + H(+) [RHEA:40327]
  1-octadecanoyl-2-(5Z,8Z,11Z,14Z-eicosatetraenoyl)-sn-glycerol + ATP = 1-octadecanoyl-2-(5Z,8Z,11Z,14Z-eicosatetraenoyl)-sn-glycero-3-phosphate + ADP + H(+) [RHEA:40323]
Member: diacylglycerol kinase (ATP) (EC 2.7.1.107). Genes: DNTS_005793 (A0A553PIY6), DNTS_013270 (A0A553Q6X9)
  a 1,2-diacyl-sn-glycerol + ATP = a 1,2-diacyl-sn-glycero-3-phosphate + ADP + H(+) [RHEA:10272]
  1,2-di-(9Z-octadecenoyl)-sn-glycerol + ATP = 1,2-di-(9Z-octadecenoyl)-sn-glycero-3-phosphate + ADP + H(+) [RHEA:40327]
  1-octadecanoyl-2-(5Z,8Z,11Z,14Z-eicosatetraenoyl)-sn-glycerol + ATP = 1-octadecanoyl-2-(5Z,8Z,11Z,14Z-eicosatetraenoyl)-sn-glycero-3-phosphate + ADP + H(+) [RHEA:40323]
  1,2-didecanoyl-sn-glycerol + ATP = 1,2-didecanoyl-sn-glycero-3-phosphate + ADP + H(+) [RHEA:43428]
Member: diacylglycerol kinase (ATP) (EC 2.7.1.107); alkylglycerol kinase (EC 2.7.1.93). Genes: DNTS_009108 (A0A553QAQ8)
  a 1,2-diacyl-sn-glycerol + ATP = a 1,2-diacyl-sn-glycero-3-phosphate + ADP + H(+) [RHEA:10272]
  1,2-di-(9Z-octadecenoyl)-sn-glycerol + ATP = 1,2-di-(9Z-octadecenoyl)-sn-glycero-3-phosphate + ADP + H(+) [RHEA:40327]
  1-octadecanoyl-2-(5Z,8Z,11Z,14Z-eicosatetraenoyl)-sn-glycerol + ATP = 1-octadecanoyl-2-(5Z,8Z,11Z,14Z-eicosatetraenoyl)-sn-glycero-3-phosphate + ADP + H(+) [RHEA:40323]
  1,2-didecanoyl-sn-glycerol + ATP = 1,2-didecanoyl-sn-glycero-3-phosphate + ADP + H(+) [RHEA:43428]
  a 1-O-alkyl-sn-glycerol + ATP = a 1-O-alkyl-sn-glycero-3-phosphate + ADP + H(+) [RHEA:16937]
  1-O-hexadecyl-sn-glycerol + ATP = 1-O-hexadecyl-sn-glycero-3-phosphate + ADP + H(+) [RHEA:41672]
  1-O-alkyl-2-acyl-sn-glycerol + ATP = 1-O-alkyl-2-acyl-sn-glycero-3-phosphate + ADP + H(+) [RHEA:44072]
  1-O-hexadecyl-2-acetyl-sn-glycerol + ATP = 1-O-hexadecyl-2-acetyl-sn-glycero-3-phosphate + ADP + H(+) [RHEA:41676]
  1-O-hexadecyl-2-(5Z,8Z,11Z,14Z-eicosatetraenoyl)-sn-glycerol + ATP = 1-O-hexadecyl-2-(5Z,8Z,11Z,14Z-eicosatetraenoyl)-sn-glycero-3-phosphate + ADP + H(+) [RHEA:40403]
  1-hexadecanoyl-2-(9Z-octadecenoyl)-sn-glycerol + ATP = 1-hexadecanoyl-2-(9Z-octadecenoyl)-sn-glycero-3-phosphate + ADP + H(+) [RHEA:43416]
  1-O-hexadecyl-2-(9Z-octadecenoyl)-sn-glycerol + ATP = 1-O-hexadecyl-2-(9Z-octadecenoyl)-sn-glycero-3-phosphate + ADP + H(+) [RHEA:40407]
  1,2-dihexadecanoyl-sn-glycerol + ATP = 1,2-dihexadecanoyl-sn-glycero-3-phosphate + ADP + H(+) [RHEA:63324]
  2-(9Z-octadecenoyl)-glycerol + ATP = 2-(9Z-octadecenoyl)-sn-glycero-3-phosphate + ADP + H(+) [RHEA:63328]
Member: diacylglycerol kinase (ATP) (EC 2.7.1.107); alkylglycerol kinase (EC 2.7.1.93). Genes: DNTS_031732 (A0A553QB94)
  a 1,2-diacyl-sn-glycerol + ATP = a 1,2-diacyl-sn-glycero-3-phosphate + ADP + H(+) [RHEA:10272]
  1,2-di-(9Z-octadecenoyl)-sn-glycerol + ATP = 1,2-di-(9Z-octadecenoyl)-sn-glycero-3-phosphate + ADP + H(+) [RHEA:40327]
  1-octadecanoyl-2-(5Z,8Z,11Z,14Z-eicosatetraenoyl)-sn-glycerol + ATP = 1-octadecanoyl-2-(5Z,8Z,11Z,14Z-eicosatetraenoyl)-sn-glycero-3-phosphate + ADP + H(+) [RHEA:40323]
  1,2-didecanoyl-sn-glycerol + ATP = 1,2-didecanoyl-sn-glycero-3-phosphate + ADP + H(+) [RHEA:43428]
  1-O-hexadecyl-sn-glycerol + ATP = 1-O-hexadecyl-sn-glycero-3-phosphate + ADP + H(+) [RHEA:41672]
  1-O-alkyl-2-acyl-sn-glycerol + ATP = 1-O-alkyl-2-acyl-sn-glycero-3-phosphate + ADP + H(+) [RHEA:44072]
  a 1-O-alkyl-sn-glycerol + ATP = a 1-O-alkyl-sn-glycero-3-phosphate + ADP + H(+) [RHEA:16937]
  1-O-hexadecyl-2-acetyl-sn-glycerol + ATP = 1-O-hexadecyl-2-acetyl-sn-glycero-3-phosphate + ADP + H(+) [RHEA:41676]
  1-O-hexadecyl-2-(9Z-octadecenoyl)-sn-glycerol + ATP = 1-O-hexadecyl-2-(9Z-octadecenoyl)-sn-glycero-3-phosphate + ADP + H(+) [RHEA:40407]
  1-O-hexadecyl-2-(5Z,8Z,11Z,14Z-eicosatetraenoyl)-sn-glycerol + ATP = 1-O-hexadecyl-2-(5Z,8Z,11Z,14Z-eicosatetraenoyl)-sn-glycero-3-phosphate + ADP + H(+) [RHEA:40403]
  1-hexadecanoyl-2-(9Z-octadecenoyl)-sn-glycerol + ATP = 1-hexadecanoyl-2-(9Z-octadecenoyl)-sn-glycero-3-phosphate + ADP + H(+) [RHEA:43416]
  1,2-di-(5Z,8Z,11Z,14Z)-eicosatetraenoyl-sn-glycerol + ATP = 1,2-di-(5Z,8Z,11Z,14Z)-eicosatetraenoyl-sn-glycero-3-phosphate + ADP + H(+) [RHEA:40351]
  1-hexadecanoyl-2-(5Z,8Z,11Z,14Z-eicosatetraenoyl)-sn-glycerol + ATP = 1-hexadecanoyl-2-(5Z,8Z,11Z,14Z-eicosatetraenoyl)-sn-glycero-3-phosphate + ADP + H(+) [RHEA:40335]
  1-eicosanoyl-2-(5Z,8Z,11Z,14Z)-eicosatetraenoyl-sn-glycerol + ATP = 1-eicosanoyl-2-(5Z,8Z,11Z,14Z)-eicosatetraenoyl-sn-glycero-3-phosphate + ADP + H(+) [RHEA:40331]
  1,2-ditetradecanoyl-sn-glycerol + ATP = 1,2-ditetradecanoyl-sn-glycero-3-phosphate + ADP + H(+) [RHEA:43444]
  1-(9Z-octadecenoyl)-2-hexadecanoyl-sn-glycerol + ATP = 1-(9Z)-octadecenoyl-2-hexadecanoyl-sn-glycero-3-phosphate + ADP + H(+) [RHEA:43420]
  1-octadecanoyl-2-(9Z-octadecenoyl)-sn-glycerol + ATP = 1-octadecanoyl-2-(9Z-octadecenoyl)-sn-glycero-3-phosphate + ADP + H(+) [RHEA:43424]
  1-octadecanoyl-2-(4Z,7Z,10Z,13Z,16Z,19Z-docosahexaenoyl)-sn-glycerol + ATP = 1-octadecanoyl-2-(4Z,7Z,10Z,13Z,16Z,19Z-docosahexaenoyl)-sn-glycero-3-phosphate + ADP + H(+) [RHEA:40359]
Member: diacylglycerol kinase (ATP) (EC 2.7.1.107); alkylglycerol kinase (EC 2.7.1.93). Genes: DNTS_031732 (A0A553QBB8)
  a 1,2-diacyl-sn-glycerol + ATP = a 1,2-diacyl-sn-glycero-3-phosphate + ADP + H(+) [RHEA:10272]
  1,2-di-(9Z-octadecenoyl)-sn-glycerol + ATP = 1,2-di-(9Z-octadecenoyl)-sn-glycero-3-phosphate + ADP + H(+) [RHEA:40327]
  1-octadecanoyl-2-(5Z,8Z,11Z,14Z-eicosatetraenoyl)-sn-glycerol + ATP = 1-octadecanoyl-2-(5Z,8Z,11Z,14Z-eicosatetraenoyl)-sn-glycero-3-phosphate + ADP + H(+) [RHEA:40323]
  1,2-didecanoyl-sn-glycerol + ATP = 1,2-didecanoyl-sn-glycero-3-phosphate + ADP + H(+) [RHEA:43428]
  1-O-alkyl-2-acyl-sn-glycerol + ATP = 1-O-alkyl-2-acyl-sn-glycero-3-phosphate + ADP + H(+) [RHEA:44072]
  a 1-O-alkyl-sn-glycerol + ATP = a 1-O-alkyl-sn-glycero-3-phosphate + ADP + H(+) [RHEA:16937]
  1-O-hexadecyl-2-acetyl-sn-glycerol + ATP = 1-O-hexadecyl-2-acetyl-sn-glycero-3-phosphate + ADP + H(+) [RHEA:41676]
  1-O-hexadecyl-sn-glycerol + ATP = 1-O-hexadecyl-sn-glycero-3-phosphate + ADP + H(+) [RHEA:41672]
  1-O-hexadecyl-2-(5Z,8Z,11Z,14Z-eicosatetraenoyl)-sn-glycerol + ATP = 1-O-hexadecyl-2-(5Z,8Z,11Z,14Z-eicosatetraenoyl)-sn-glycero-3-phosphate + ADP + H(+) [RHEA:40403]
  1-hexadecanoyl-2-(9Z-octadecenoyl)-sn-glycerol + ATP = 1-hexadecanoyl-2-(9Z-octadecenoyl)-sn-glycero-3-phosphate + ADP + H(+) [RHEA:43416]
  1-O-hexadecyl-2-(9Z-octadecenoyl)-sn-glycerol + ATP = 1-O-hexadecyl-2-(9Z-octadecenoyl)-sn-glycero-3-phosphate + ADP + H(+) [RHEA:40407]
  1-hexadecanoyl-2-(5Z,8Z,11Z,14Z-eicosatetraenoyl)-sn-glycerol + ATP = 1-hexadecanoyl-2-(5Z,8Z,11Z,14Z-eicosatetraenoyl)-sn-glycero-3-phosphate + ADP + H(+) [RHEA:40335]
  1,2-di-(5Z,8Z,11Z,14Z)-eicosatetraenoyl-sn-glycerol + ATP = 1,2-di-(5Z,8Z,11Z,14Z)-eicosatetraenoyl-sn-glycero-3-phosphate + ADP + H(+) [RHEA:40351]
  1-eicosanoyl-2-(5Z,8Z,11Z,14Z)-eicosatetraenoyl-sn-glycerol + ATP = 1-eicosanoyl-2-(5Z,8Z,11Z,14Z)-eicosatetraenoyl-sn-glycero-3-phosphate + ADP + H(+) [RHEA:40331]
  1-octadecanoyl-2-(9Z-octadecenoyl)-sn-glycerol + ATP = 1-octadecanoyl-2-(9Z-octadecenoyl)-sn-glycero-3-phosphate + ADP + H(+) [RHEA:43424]
  1-(9Z-octadecenoyl)-2-hexadecanoyl-sn-glycerol + ATP = 1-(9Z)-octadecenoyl-2-hexadecanoyl-sn-glycero-3-phosphate + ADP + H(+) [RHEA:43420]
  1,2-ditetradecanoyl-sn-glycerol + ATP = 1,2-ditetradecanoyl-sn-glycero-3-phosphate + ADP + H(+) [RHEA:43444]
  1-octadecanoyl-2-(4Z,7Z,10Z,13Z,16Z,19Z-docosahexaenoyl)-sn-glycerol + ATP = 1-octadecanoyl-2-(4Z,7Z,10Z,13Z,16Z,19Z-docosahexaenoyl)-sn-glycero-3-phosphate + ADP + H(+) [RHEA:40359]
Member: ceramide kinase (EC 2.7.1.138); acylglycerol kinase (EC 2.7.1.94). Genes: DNTS_003351 (A0A553NLS0)
  a 1-acyl-sn-glycerol + ATP = a 1-acyl-sn-glycero-3-phosphate + ADP + H(+) [RHEA:33747]
  1-(5Z,8Z,11Z,14Z-eicosatetraenoyl)-sn-glycerol + ATP = 1-(5Z,8Z,11Z,14Z-eicosatetraenoyl)-sn-glycero-3-phosphate + ADP + H(+) [RHEA:43328]
  1-hexadecanoyl-sn-glycerol + ATP = 1-hexadecanoyl-sn-glycero-3-phosphate + ADP + H(+) [RHEA:43308]
  N-(hexanoyl)sphing-4-enine + ATP = N-hexanoylsphing-4-enine 1-phosphate + ADP + H(+) [RHEA:43312]
  2-(5Z,8Z,11Z,14Z-eicosatetraenoyl)-glycerol + ATP = 2-(5Z,8Z,11Z,14Z-eicosatetraenoyl)-sn-glycero-3-phosphate + ADP + H(+) [RHEA:43316]
  a 2-acylglycerol + ATP = a 2-acyl-sn-glycerol 3-phosphate + ADP + H(+) [RHEA:39847]
  1-(9Z-octadecenoyl)-sn-glycerol + ATP = 1-(9Z-octadecenoyl)-sn-glycero-3-phosphate + ADP + H(+) [RHEA:41079]
  an N-acylsphing-4-enine + ATP = an N-acylsphing-4-enine 1-phosphate + ADP + H(+) [RHEA:17929]
  a monoacylglycerol + ATP = a monoacyl-sn-glycero-3-phosphate + ADP + H(+) [RHEA:19293]
Member: diacylglycerol O-acyltransferase (EC 2.3.1.20); retinol O-fatty-acyltransferase (EC 2.3.1.76). Genes: DNTS_018433 (A0A553MTI8)
  1,3-di-(9Z-octadecenoyl)-glycerol + (9Z)-octadecenoyl-CoA = 1,2,3-tri-(9Z-octadecenoyl)-glycerol + CoA [RHEA:38435]
  2,3-di-(9Z)-octadecenoyl-sn-glycerol + (9Z)-octadecenoyl-CoA = 1,2,3-tri-(9Z-octadecenoyl)-glycerol + CoA [RHEA:38439]
  1,2-di-(9Z-octadecenoyl)-sn-glycerol + hexadecanoyl-CoA = 1,2-di-(9Z)-octadecenoyl-3-hexadecanoyl-sn-glycerol + CoA [RHEA:38163]
  all-trans-retinol + hexadecanoyl-CoA = all-trans-retinyl hexadecanoate + CoA [RHEA:38175]
  an acyl-CoA + a 1,2-diacyl-sn-glycerol = a triacyl-sn-glycerol + CoA [RHEA:10868]
  1-octadecanoyl-2-(5Z,8Z,11Z,14Z-eicosatetraenoyl)-sn-glycerol + (9Z)-octadecenoyl-CoA = 1-octadecanoyl-2-(5Z,8Z,11Z,14Z)-eicosatetraenoyl-3-(9Z)-octadecenoyl-sn-glycerol + CoA [RHEA:38307]
  1-O-(9Z-octadecyl)-3-(9Z-octadecenoyl)-glycerol + (9Z)-octadecenoyl-CoA = 1-O-(9Z-octadecenyl)-2,3-di-(9Z-octadecenoyl)glycerol + CoA [RHEA:55344]
  1-O-(9Z-octadecenyl)-glycerol + (9Z)-octadecenoyl-CoA = 1-O-(9Z-octadecyl)-3-(9Z-octadecenoyl)-glycerol + CoA [RHEA:55340]
  hexadecane-1,2-diol + 2 hexadecanoyl-CoA = 1,2-O,O-dihexadecanoyl-1,2-hexadecanediol + 2 CoA [RHEA:38211]
  all-trans-retinol + an acyl-CoA = an all-trans-retinyl ester + CoA [RHEA:11488]
  2-(9Z-octadecenoyl)-glycerol + hexadecanoyl-CoA = 1-hexadecanoyl-2-(9Z-octadecenoyl)-sn-glycerol + CoA [RHEA:38071]
  1,2-di-(9Z-octadecenoyl)-glycerol + (9Z)-octadecenoate + H(+) = 1,2,3-tri-(9Z-octadecenoyl)-glycerol + H2O [RHEA:38379]
  13-cis-retinol + hexadecanoyl-CoA = 13-cis-retinyl hexadecanoate + CoA [RHEA:55296]
  2-(9Z-octadecenoyl)-glycerol + (9Z)-octadecenoyl-CoA = 1,2-di-(9Z-octadecenoyl)-sn-glycerol + CoA [RHEA:37911]
  1-(9Z-octadecenoyl)-glycerol + (9Z)-octadecenoyl-CoA = 1,2-di-(9Z-octadecenoyl)-glycerol + CoA [RHEA:37915]
  hexadecan-1-ol + hexadecanoyl-CoA = hexadecyl hexadecanoate + CoA [RHEA:38167]
  hexadecane-1,2-diol + hexadecanoyl-CoA = 2-hydroxyhexadecyl hexadecanoate + CoA [RHEA:38171]
  1,2-di-(9Z-octadecenoyl)-sn-glycerol + (9Z)-octadecenoyl-CoA = 1,2,3-tri-(9Z-octadecenoyl)-glycerol + CoA [RHEA:38219]
Member: diacylglycerol kinase (ATP) (EC 2.7.1.107). Genes: DNTS_003112 (A0A553N0E3), DNTS_004295 (A0A553N1R7), DNTS_014580 (A0A553Q767), DNTS_024557 (A0A553QTN0)
  1,2-di-(9Z-octadecenoyl)-sn-glycerol + ATP = 1,2-di-(9Z-octadecenoyl)-sn-glycero-3-phosphate + ADP + H(+) [RHEA:40327]
  a 1,2-diacyl-sn-glycerol + ATP = a 1,2-diacyl-sn-glycero-3-phosphate + ADP + H(+) [RHEA:10272]
Member: diacylglycerol kinase (ATP) (EC 2.7.1.107). Genes: DNTS_014580 (A0A553Q760)
  1,2-di-(9Z-octadecenoyl)-sn-glycerol + ATP = 1,2-di-(9Z-octadecenoyl)-sn-glycero-3-phosphate + ADP + H(+) [RHEA:40327]
  a 1,2-diacyl-sn-glycerol + ATP = a 1,2-diacyl-sn-glycero-3-phosphate + ADP + H(+) [RHEA:10272]
  1-octadecanoyl-2-(5Z,8Z,11Z,14Z-eicosatetraenoyl)-sn-glycerol + ATP = 1-octadecanoyl-2-(5Z,8Z,11Z,14Z-eicosatetraenoyl)-sn-glycero-3-phosphate + ADP + H(+) [RHEA:40323]
Member: diacylglycerol kinase (ATP) (EC 2.7.1.107). Genes: DNTS_005793 (A0A553PIZ2), DNTS_013270 (A0A553Q6Y5), DNTS_008263 (A0A553R6D7)
  1,2-di-(9Z-octadecenoyl)-sn-glycerol + ATP = 1,2-di-(9Z-octadecenoyl)-sn-glycero-3-phosphate + ADP + H(+) [RHEA:40327]
  a 1,2-diacyl-sn-glycerol + ATP = a 1,2-diacyl-sn-glycero-3-phosphate + ADP + H(+) [RHEA:10272]
  1-octadecanoyl-2-(5Z,8Z,11Z,14Z-eicosatetraenoyl)-sn-glycerol + ATP = 1-octadecanoyl-2-(5Z,8Z,11Z,14Z-eicosatetraenoyl)-sn-glycero-3-phosphate + ADP + H(+) [RHEA:40323]
  1,2-didecanoyl-sn-glycerol + ATP = 1,2-didecanoyl-sn-glycero-3-phosphate + ADP + H(+) [RHEA:43428]
Member: diacylglycerol kinase (ATP) (EC 2.7.1.107). Genes: DNTS_034967 (A0A553MT60)
  1,2-di-(9Z-octadecenoyl)-sn-glycerol + ATP = 1,2-di-(9Z-octadecenoyl)-sn-glycero-3-phosphate + ADP + H(+) [RHEA:40327]
  a 1,2-diacyl-sn-glycerol + ATP = a 1,2-diacyl-sn-glycero-3-phosphate + ADP + H(+) [RHEA:10272]
  1-octadecanoyl-2-(9Z,12Z)-octadecadienoyl-sn-glycerol + ATP = 1-octadecanoyl-2-(9Z,12Z-octadecadienoyl)-sn-glycero-3-phosphate + ADP + H(+) [RHEA:40339]
  1,2-di-(5Z,8Z,11Z,14Z)-eicosatetraenoyl-sn-glycerol + ATP = 1,2-di-(5Z,8Z,11Z,14Z)-eicosatetraenoyl-sn-glycero-3-phosphate + ADP + H(+) [RHEA:40351]
  1-eicosanoyl-2-(5Z,8Z,11Z,14Z)-eicosatetraenoyl-sn-glycerol + ATP = 1-eicosanoyl-2-(5Z,8Z,11Z,14Z)-eicosatetraenoyl-sn-glycero-3-phosphate + ADP + H(+) [RHEA:40331]
  1-hexadecanoyl-2-(5Z,8Z,11Z,14Z-eicosatetraenoyl)-sn-glycerol + ATP = 1-hexadecanoyl-2-(5Z,8Z,11Z,14Z-eicosatetraenoyl)-sn-glycero-3-phosphate + ADP + H(+) [RHEA:40335]
  1,2-di-(9Z,12Z-octadecadienoyl)-sn-glycerol + ATP = 1,2-di-(9Z,12Z-octadecadienoyl)-sn-glycero-3-phosphate + ADP + H(+) [RHEA:40355]
